# Bacterial invasion of epithelial cells - Petaurus breviceps papuanus (sugar glider)
KEGG pathway pbrv05100
Organism: Petaurus breviceps papuanus (sugar glider) (Eukaryotes > Animals > Mammals > other Metatheria)
Derived from the reference map by orthology, which does not show that the pathway is active here.
Class: Human Diseases > Infectious disease: bacterial

[Interactions and regulation (reference wiring, genes placed by orthology)]
- CDH1 activates CTNNB1.
- CTNNB1 is linked to CTNNA2/CTNNA3/CTNNA1 and ARHGAP10 (relation type not given).
- ARHGAP10 activates 138164246 [ACTB_G1]/138167851 [ACTB_G1]/138168839 [ACTB_G1].
- CBL ubiquitinates MET.
- MET phosphorylates GAB1.
- GAB1 activates PIK3R2 group (PIK3R2, PIK3R1, PIK3CB, PIK3CD, PIK3CA, 138165020 [PIK3R1_2_3], 138165383 [PIK3R1_2_3]) and CRK/CRKL.
- PIK3R2 group activates CDC42.
- CDC42 activates WASL.
- WASL activates ACTR2 group (ACTR2, ACTR3B, ARPC5, ARPC5L, ARPC4, ARPC3, ARPC1B, ARPC1A, ARPC2, 138146099 [ACTR3]).
- ACTR2 group activates 138164246 [ACTB_G1]/138167851 [ACTB_G1]/138168839 [ACTB_G1].
- CRK/CRKL activates DOCK1.
- DOCK1 activates RAC1.
- RAC1 activates WASF1/WASF2.
- WASF1/WASF2 activates ACTR2 group.
- SRC activates CTTN/HCLS1 and PTK2.
- CTTN/HCLS1 activates DNM3/DNM2.
- PTK2 activates BCAR1/138163037 [BCAR1].
- BCAR1/138163037 [BCAR1] phosphorylates PXN.
- PXN activates 138164246 [ACTB_G1]/138167851 [ACTB_G1]/138168839 [ACTB_G1].
- FN1 activates ITGA5/ITGB1.
- ITGA5/ITGB1 activates ILK.
- ILK phosphorylates PXN.
- ARHGEF26 activates RHOG/138141669 [RHOG].
- RHOG/138141669 [RHOG] activates ELMO1/ELMO2/ELMO3.
- ELMO1/ELMO2/ELMO3 activates DOCK1.
- RHOA/138169606 [RHOA] activates 138164246 [ACTB_G1]/138167851 [ACTB_G1]/138168839 [ACTB_G1].
- VCL activates 138164246 [ACTB_G1]/138167851 [ACTB_G1]/138168839 [ACTB_G1].

[Genes]
- PIK3CB (138142833): phosphatidylinositol-4,5-bisphosphate 3-kinase catalytic subunit alpha/beta/delta [K00922; EC 2.7.1.153]
- PIK3CD (138154225): phosphatidylinositol-4,5-bisphosphate 3-kinase catalytic subunit alpha/beta/delta [K00922; EC 2.7.1.153]
- PIK3CA (138174464): phosphatidylinositol-4,5-bisphosphate 3-kinase catalytic subunit alpha/beta/delta [K00922; EC 2.7.1.153]
- DNM3 (138144225): dynamin 1/3 [K01528; EC 3.6.5.5]
- CTNNB1 (138161591): catenin beta 1 [K02105]
- PIK3R2 (138143450): phosphoinositide-3-kinase regulatory subunit alpha/beta/delta [K02649]
- 138165020: phosphoinositide-3-kinase regulatory subunit alpha/beta/delta [K02649]
- 138165383: phosphoinositide-3-kinase regulatory subunit alpha/beta/delta [K02649]
- PIK3R1 (138167502): phosphoinositide-3-kinase regulatory subunit alpha/beta/delta [K02649]
- RAC1 (138158739): Ras-related C3 botulinum toxin substrate 1 [K04392]
- CDC42 (138154061): cell division control protein 42 [K04393]
- CRK (138162485): C-crk adapter molecule crk [K04438]
- CRKL (138171408): C-crk adapter molecule crk [K04438]
- RHOA (138167109): Ras homolog gene family, member A [K04513]
- 138169606: Ras homolog gene family, member A [K04513]
- CLTA (138158907): clathrin light chain A [K04644]
- CLTB (138153515): clathrin light chain B [K04645]
- CLTC (138153795): clathrin heavy chain [K04646]
- CLTCL1 (138171371): clathrin heavy chain [K04646]
- CBL (138145030): E3 ubiquitin-protein ligase CBL [K04707; EC 2.3.2.27]
- MET (138176289): (RefSeq) hepatocyte growth factor receptor [K05099; EC 2.7.10.1]
- CDH1 (138159283): cadherin 1, type 1, E-cadherin [K05689]
- CTNNA2 (138144559): catenin alpha [K05691]
- CTNNA3 (138172197): catenin alpha [K05691]
- CTNNA1 (138174126): catenin alpha [K05691]
- 138164246: actin, cytoplasmic 2-like [K05692]
- 138167851: LOW QUALITY PROTEIN: actin, cytoplasmic 1-like [K05692]
- 138168839: actin, cytoplasmic 2-like [K05692]
- VCL (138146411): vinculin [K05700]
- SRC (138142500): (RefSeq) proto-oncogene tyrosine-protein kinase Src isoform X1 [K05704; EC 2.7.10.2]
- FN1 (138151655): fibronectin 1 [K05717]
- ITGB1 (138159995): integrin beta 1 [K05719]
- PTK2 (138155932): (RefSeq) focal adhesion kinase 1 isoform X1 [K05725; EC 2.7.10.2]
- BCAR1 (138160860): breast cancer anti-estrogen resistance 1 [K05726]
- 138163037: breast cancer anti-estrogen resistance 1 [K05726]
- WASF2 (138154569): WAS protein family, member 2 [K05748]
- WASF1 (138152958): WAS protein family, member 1 [K05753]
- ARPC5 (138150989): actin related protein 2/3 complex, subunit 5 [K05754]
- ARPC5L (138157196): actin related protein 2/3 complex, subunit 5 [K05754]
- ARPC4 (138158073): actin related protein 2/3 complex, subunit 4 [K05755]
- ARPC3 (138156499): actin related protein 2/3 complex, subunit 3 [K05756]
- ARPC1B (138158625): actin related protein 2/3 complex, subunit 1A/1B [K05757]
- ARPC1A (138158636): actin related protein 2/3 complex, subunit 1A/1B [K05757]
- ARPC2 (138151641): actin related protein 2/3 complex, subunit 2 [K05758]
- PXN (138156491): paxillin [K05760]
- CTTN (138144953): cortactin [K06106]
- HCLS1 (138154669): cortactin [K06106]
- ILK (138176926): (RefSeq) integrin-linked protein kinase isoform X1 [K06272; EC 2.7.11.1]
- CAV1 (138176288): caveolin 1 [K06278]
- SHC1 (138153663): SHC-transforming protein 1 [K06279]
- ITGA5 (138171677): integrin alpha 5 [K06484]
- 138141669: Ras homolog gene family, member G [K07863]
- RHOG (138143464): Ras homolog gene family, member G [K07863]
- GAB1 (138175115): GRB2-associated-binding protein 1 [K09593]
- ELMO1 (138158265): engulfment and cell motility protein 1 [K12366]
- CAV2 (138176287): caveolin 2 [K12958]
- CAV3 (138158091): caveolin 3 [K12959]
- DOCK1 (138172127): dedicator of cytokinesis protein 1 [K13708]
- MAD2L2 (138154322): mitotic spindle assembly checkpoint protein MAD2B [K13728]
- ARHGAP10 (138174668): Rho GTPase-activating protein 10 [K13736]
- SEPTIN1 (138158604): septin 1 [K13737]
- CD2AP (138144515): CD2-associated protein [K13738]
- ARHGEF26 (138157702): Rho guanine nucleotide exchange factor 26 [K13744]
- SEPTIN9 (138152673): septin 3/9/12 [K16938]
- SEPTIN12 (138162448): septin 3/9/12 [K16938]
- SEPTIN3 (138169842): septin 3/9/12 [K16938]
- 138148589: septin 6/8/11 [K16939]
- SEPTIN11 (138164712): septin 6/8/11 [K16939]
- SEPTIN6 (138172415): septin 6/8/11 [K16939]
- SEPTIN8 (138173771): septin 6/8/11 [K16939]
- SEPTIN2 (138157679): septin 2 [K16942]
- 138171377: septin 2 [K16942]
- ACTR2 (138146842): actin-related protein 2 [K17260]
- SHC2 (138172978): SHC-transforming protein 2 [K17447]
- SHC3 (138160950): SHC-transforming protein 3 [K17448]
- SHC4 (138168967): SHC-transforming protein 4 [K17449]
- 138146099: actin-related protein 3 [K18584]
- ACTR3B (138158214): actin-related protein 3 [K18584]
- ELMO2 (138141837): engulfment and cell motility protein 2 [K18985]
- ELMO3 (138159424): engulfment and cell motility protein 3 [K19241]
- DNM2 (138157465): dynamin 2 [K23484; EC 3.6.5.5]
- WASL (138160549): neural Wiskott-Aldrich syndrome protein [K23612]
